Ligand: EPHA3
Organism: Canis lupus familiaris

Receptors in cell-cell communication lists:
EFNA1: listed by ConnectomeDB2025; inferred from the human pair; PMID 22568954
EFNA2: listed by ConnectomeDB2025; inferred from the human pair; PMID 10958785, 22568954
EFNA3: listed by ConnectomeDB2025; inferred from the human pair; PMID 22568954
EFNA4: listed by ConnectomeDB2025; inferred from the human pair; PMID 22568954
EFNA5: listed by ConnectomeDB2025; inferred from the human pair; PMID 22568954, 25993310